Organism: Babjeviella inositovora NRRL Y-12698. Proteins placed by automatic annotation (unreviewed entries).

Sub-pathway: isopentenyl diphosphate from (R)-mevalonate
Step 1 of 3: mevalonate kinase (EC 2.7.1.36). Genes: BABINDRAFT_29989 (A0A1E3QY88)
  (R)-mevalonate + ATP = (R)-5-phosphomevalonate + ADP + H(+) [RHEA:17065]
Step 2 of 3: phosphomevalonate kinase (EC 2.7.4.2). Genes: BABINDRAFT_180058 (A0A1E3QT18)
  (R)-5-phosphomevalonate + ATP = (R)-5-diphosphomevalonate + ADP [RHEA:16341]
Step 3 of 3: diphosphomevalonate decarboxylase (EC 4.1.1.33). Genes: BABINDRAFT_172812 (A0A1E3QID4)
  (R)-5-diphosphomevalonate + ATP = isopentenyl diphosphate + ADP + CO2 + phosphate [RHEA:23732]

Pathway: isopentenyl diphosphate biosynthesis via mevalonate pathway (isoprenoid biosynthesis) in Babjeviella inositovora NRRL Y-12698.
